Lysosome - Lactobacillus gasseri ATCC 33323
KEGG pathway lga04142
Organism: Lactobacillus gasseri ATCC 33323 (Prokaryotes > Bacteria > Bacilli > Lactobacillus)
Derived from the reference map by orthology, which does not show that the pathway is active here.
Class: Cellular Processes > Transport and catabolism

Lysosomes are membrane-delimited organelles in animal cells serving as the cell's main digestive compartment to which all sorts of macromolecules are delivered for degradation. They contain more than 40 hydrolases in an acidic environment (pH of about 5). After synthesis in the ER, lysosomal enzymes are decorated with mannose-6-phosphate residues, which are recognized by mannose-6-phosphate receptors in the trans-Golgi network. They are packaged into clathrin-coated vesicles and are transported to late endosomes. Substances for digestion are acquired by the lysosomes via a series of processes including endocytosis, phagocytosis, and autophagy.

Genes:
* LGAS_0938: Predicted integral membrane protein [K24915]
* LGAS_1433: glycosylasparaginase precursor, Threonine peptidase, MEROPS family T02 [K01444; EC 3.5.1.26]
